Coenzyme metabolism > FMN/FAD biosynthesis > riboflavin synthase (RibC)
Acer truncatum, MapMan bin assignment (PLAZA 5.0)

Identifier: 7.10.8
Parent bin: Coenzyme metabolism > FMN/FAD biosynthesis

Genes assigned to this bin (1):
- Atru.chr6.2997
